Riboflavin biosynthesis in Labrys okinawensis

Class: Cofactor biosynthesis. Proteins placed by automatic annotation (unreviewed entries).

Sub-pathway: 2-hydroxy-3-oxobutyl phosphate from D-ribulose 5-phosphate
Step 1 of 1: 3,4-dihydroxy-2-butanone-4-phosphate synthase (EC 4.1.99.12). Genes: ribB (C5L14_12190, A0A2S9QDF6)
  D-ribulose 5-phosphate = (2S)-2-hydroxy-3-oxobutyl phosphate + formate + H(+) [RHEA:18457]

Sub-pathway: 5-amino-6-(D-ribitylamino)uracil from GTP
Step 2 of 4: diaminohydroxyphosphoribosylaminopyrimidine deaminase (EC 3.5.4.26); 5-amino-6-(5-phosphoribosylamino)uracil reductase (EC 1.1.1.193). Genes: ribD (C5L14_10500, A0A2S9QCJ9)
  2,5-diamino-6-hydroxy-4-(5-phosphoribosylamino)-pyrimidine + H2O + H(+) = 5-amino-6-(5-phospho-D-ribosylamino)uracil + NH4(+) [RHEA:21868]
  5-amino-6-(5-phospho-D-ribitylamino)uracil + NADP(+) = 5-amino-6-(5-phospho-D-ribosylamino)uracil + NADPH + H(+) [RHEA:17845]

Sub-pathway: riboflavin from 2-hydroxy-3-oxobutyl phosphate and 5-amino-6-(D-ribitylamino)uracil
Step 1 of 2: 6,7-dimethyl-8-ribityllumazine synthase (EC 2.5.1.78). Genes: ribH (C5L14_10490, A0A2S9QCK3)
  (2S)-2-hydroxy-3-oxobutyl phosphate + 5-amino-6-(D-ribitylamino)uracil = 6,7-dimethyl-8-(1-D-ribityl)lumazine + phosphate + 2 H2O + H(+) [RHEA:26152]
